Organism: Salvia bowleyana
Source: MapMan bin assignment (PLAZA 5.0)

Genes assigned to this bin (4):
SalBow5G1268, SalBow5G4104, SalBow6G2677, SalBow6G7160

MapMan bin: Vesicle trafficking > ER export trafficking > Coat protein II (COPII) coatomer machinery > coat protein complex > scaffolding component Sec31
Identifier: 22.1.1.1.2
Parent bin: Vesicle trafficking > ER export trafficking > Coat protein II (COPII) coatomer machinery > coat protein complex
